Fatty acid beta-oxidation in Pseudomonas kribbensis

Class: Lipid metabolism. Proteins placed by automatic annotation (unreviewed entries).

Member: enoyl-CoA hydratase (EC 4.2.1.17); 3-hydroxyacyl-CoA dehydrogenase (EC 1.1.1.35); 3-hydroxybutyryl-CoA epimerase (EC 5.1.2.3); Delta(3)-Delta(2)-enoyl-CoA isomerase (EC 5.3.3.8). Genes: fadB (DLD99_19375, A0A345RTD2)
  a (3S)-3-hydroxyacyl-CoA = a (2E)-enoyl-CoA + H2O [RHEA:16105]
  a (3S)-3-hydroxyacyl-CoA + NAD(+) = a 3-oxoacyl-CoA + NADH + H(+) [RHEA:22432]
  a 4-saturated-(3S)-3-hydroxyacyl-CoA = a (3E)-enoyl-CoA + H2O [RHEA:20724]
  (3S)-3-hydroxybutanoyl-CoA = (3R)-3-hydroxybutanoyl-CoA [RHEA:21760]
  a (3E)-enoyl-CoA = a 4-saturated (2E)-enoyl-CoA [RHEA:45228]
  a (3Z)-enoyl-CoA = a 4-saturated (2E)-enoyl-CoA [RHEA:45900]
Member: long-chain-acyl-CoA dehydrogenase (EC 1.3.8.8); medium-chain acyl-CoA dehydrogenase (EC 1.3.8.7). Genes: fadE (DLD99_20945, A0A345RU80)
  a long-chain 2,3-saturated fatty acyl-CoA + oxidized [electron-transfer flavoprotein] + H(+) = a long-chain (2E)-enoyl-CoA + reduced [electron-transfer flavoprotein] [RHEA:17721]
  a medium-chain 2,3-saturated fatty acyl-CoA + oxidized [electron-transfer flavoprotein] + H(+) = a medium-chain (2E)-enoyl-CoA + reduced [electron-transfer flavoprotein] [RHEA:14477]
Member: acetyl-CoA C-acyltransferase (EC 2.3.1.16). Genes: fadA (DLD99_19370, A0A345RTD1)
  an acyl-CoA + acetyl-CoA = a 3-oxoacyl-CoA + CoA [RHEA:21564]
Member: 3-hydroxyacyl-CoA dehydrogenase (EC 1.1.1.35). Genes: DLD99_09535 (A0A345RN37)
  a (3S)-3-hydroxyacyl-CoA + NAD(+) = a 3-oxoacyl-CoA + NADH + H(+) [RHEA:22432]
Other members. Genes: DLD99_15105 (A0A345RR29)
